Chromatin organisation > post-translational histone modification > histone acetylation > NuA4 histone acetyltransferase complex > module shared with NuA4/SWR1 complexes > component ARP4
Asparagus officinalis, MapMan bin assignment (PLAZA 5.0)

Identifier: 12.3.1.1.5.1
Parent bin: Chromatin organisation > post-translational histone modification > histone acetylation > NuA4 histone acetyltransferase complex > module shared with NuA4/SWR1 complexes

Genes assigned to this bin (2):
- evm.TU.AsparagusV1_01.979.V1.1
- evm.TU.AsparagusV1_07.2266.V1.1
